EMBL GEMs Lentisphaera araneosa HTCC2155: Folate Metabolism
Organism: Lentisphaera araneosa HTCC2155
9 reactions and 7 genes.
The model file names no subsystems; reactions are grouped by the subsystem or pathway that their identifiers have in BiGG, VMH, KEGG or MetaCyc, so a group may be only a fragment of its pathway.

1. Dihydrofolate reductase (DHFOR2)
   7,8-Dihydrofolate + Nicotinamide adenine dinucleotide phosphate ⇌ Nicotinamide adenine dinucleotide phosphate - reduced + Folate  (cytosol)
   Genes: WP_007277186.1

2. Glycolaldehyde dehydrogenase (GCALDD), EC 1.2.1.21
   Glycolaldehyde + H2O + Nicotinamide adenine dinucleotide → Glycolate + 2 H+ + Nicotinamide adenine dinucleotide - reduced  (cytosol)
   Genes: WP_007280909.1

3. 2-amino-4-hydroxy-6-hydroxymethyldihydropteridine diphosphokinase (HPPK)
   ATP + 2 Amino 4 hydroxy 6 hydroxymethyl 7 8 dihydropteridine → AMP + H+ + 2 Amino 4 hydroxy 6 hydroxymethyl 7 8 dihydropteridine diphosphate  (cytosol)
   Genes: WP_007280875.1

4. Dihydropteroate synthase (FOLD3), EC 2.5.1.15
   4-Aminobenzoate + 2 Amino 4 hydroxy 6 hydroxymethyl 7 8 dihydropteridine diphosphate → Dihydropteroate + Diphosphate  (cytosol)

5. Methylenetetrahydrofolate dehydrogenase (NADP) (MTHFD), EC 1.5.1.5
   5,10-Methylenetetrahydrofolate + Nicotinamide adenine dinucleotide phosphate ⇌ 5,10-Methenyltetrahydrofolate + Nicotinamide adenine dinucleotide phosphate - reduced  (cytosol)
   Genes: WP_007277089.1

6. Methenyltetrahydrofolate cyclohydrolase (MTHFC), EC 3.5.4.9
   H2O + 5,10-Methenyltetrahydrofolate ⇌ 10-Formyltetrahydrofolate + H+  (cytosol)
   Genes: WP_007277089.1

7. Formyltetrahydrofolate deformylase (FTHFD), EC 3.5.1.10
   10-Formyltetrahydrofolate + H2O → Formate + H+ + 5,6,7,8-Tetrahydrofolate  (cytosol)
   Genes: WP_007277595.1

8. Tetrahydrofolate aminomethyltransferase (THFAT), EC 2.1.2.10
   H2O + 5,10-Methenyltetrahydrofolate → 5-Formyltetrahydrofolate + H+  (cytosol)
   Genes: WP_007278783.1

9. 5 formethyltetrahydrofolate cyclo ligase (FTHFCL), EC 6.3.3.2
   5-Formyltetrahydrofolate + ATP → ADP + 5,10-Methenyltetrahydrofolate + Phosphate  (cytosol)
   Genes: WP_007277371.1